Teichoic acid biosynthesis in Megasphaera stantonii

Class: Cell wall biogenesis. Proteins placed by automatic annotation (unreviewed entries).

Member: N-acetylglucosaminyldiphosphoundecaprenol N-acetyl-beta-D-mannosaminyltransferase (EC 2.4.1.187). Genes: DKB62_04540 (A0A346AYE9)
  UDP-N-acetyl-alpha-D-mannosamine + N-acetyl-alpha-D-glucosaminyl-di-trans,octa-cis-undecaprenyl diphosphate = N-acetyl-beta-D-mannosaminyl-(1->4)-N-acetyl-alpha-D-glucosaminyl di-trans,octa-cis-undecaprenyl diphosphate + UDP + H(+) [RHEA:16053]
